MapMan bin: Cell cycle organisation > mitosis and meiosis > sister chromatid separation > cohesin regulator complex
Species: Helianthus annuus
Database: MapMan bin assignment (PLAZA 5.0)
Identifier: 13.3.4.1
Parent bin: Cell cycle organisation > mitosis and meiosis > sister chromatid separation
Child terms with annotated genes: Cell cycle organisation > mitosis and meiosis > sister chromatid separation > cohesin regulator complex > component SMC1/TTN8 (1); Cell cycle organisation > mitosis and meiosis > sister chromatid separation > cohesin regulator complex > component SMC3/TTN7 (2); Cell cycle organisation > mitosis and meiosis > sister chromatid separation > cohesin regulator complex > mitotic-specific Kleisin-type component SCC1 (4); Cell cycle organisation > mitosis and meiosis > sister chromatid separation > cohesin regulator complex > meiotic-specific Kleisin-type component SYN1 (1); Cell cycle organisation > mitosis and meiosis > sister chromatid separation > cohesin regulator complex > component SCC3 (2)

Cell cycle organisation > mitosis and meiosis > sister chromatid separation > cohesin regulator complex > component SMC1/TTN8 (1):
- HanXRQChr02g0038071

Cell cycle organisation > mitosis and meiosis > sister chromatid separation > cohesin regulator complex > component SMC3/TTN7 (2):
- HanXRQChr06g0181531
- HanXRQChr06g0181541

Cell cycle organisation > mitosis and meiosis > sister chromatid separation > cohesin regulator complex > mitotic-specific Kleisin-type component SCC1 (4):
- HanXRQChr01g0018521
- HanXRQChr01g0018551
- HanXRQChr07g0194791
- HanXRQChr14g0454801

Cell cycle organisation > mitosis and meiosis > sister chromatid separation > cohesin regulator complex > meiotic-specific Kleisin-type component SYN1 (1):
- HanXRQChr08g0221791

Cell cycle organisation > mitosis and meiosis > sister chromatid separation > cohesin regulator complex > component SCC3 (2):
- HanXRQChr08g0228671
- HanXRQChr10g0283031
